Phosphatidylethanolamine biosynthesis in Inhella crocodyli

Class: Phospholipid metabolism. Proteins placed by automatic annotation (unreviewed entries).

Sub-pathway: phosphatidylethanolamine from CDP-diacylglycerol
Step 2 of 2: phosphatidylserine decarboxylase (EC 4.1.1.65). Genes: psd (EOD73_13665, A0A3S2UYB0)
  a 1,2-diacyl-sn-glycero-3-phospho-L-serine + H(+) = a 1,2-diacyl-sn-glycero-3-phosphoethanolamine + CO2 [RHEA:20828]

Not placed at a step:
Other members. Genes: psd (EOD73_15600, A0A3S2XN21)
